Organism: Carassius auratus. Proteins placed by automatic annotation (unreviewed entries).

Sub-pathway: CDP-diacylglycerol from sn-glycerol 3-phosphate
Step 1 of 3: glycerol-3-phosphate 1-O-acyltransferase (EC 2.3.1.15). Genes: LOC113073779 (A0A6P6N072)
  sn-glycerol 3-phosphate + an acyl-CoA = a 1-acyl-sn-glycero-3-phosphate + CoA [RHEA:15325]
  sn-glycerol 3-phosphate + hexadecanoyl-CoA = 1-hexadecanoyl-sn-glycero-3-phosphate + CoA [RHEA:35723]
  sn-glycerol 3-phosphate + (9Z)-octadecenoyl-CoA = 1-(9Z-octadecenoyl)-sn-glycero-3-phosphate + CoA [RHEA:37199]
  dodecanoyl-CoA + sn-glycerol 3-phosphate = 1-dodecanoyl-sn-glycerol 3-phosphate + CoA [RHEA:35727]
  (9Z,12Z)-octadecadienoyl-CoA + sn-glycerol 3-phosphate = 1-(9Z,12Z)-octadecadienoyl-sn-glycero-3-phosphate + CoA [RHEA:37203]
  sn-glycerol 3-phosphate + octadecanoyl-CoA = 1-octadecanoyl-sn-glycero-3-phosphate + CoA [RHEA:37195]
  1-acyl-sn-glycero-3-phospho-(1'-sn-glycerol) + an acyl-CoA = a 1,2-diacyl-sn-glycero-3-phospho-(1'-sn-glycerol) + CoA [RHEA:33203]
Step 1 of 3: glycerol-3-phosphate 1-O-acyltransferase (EC 2.3.1.15). Genes: LOC113069503 (A0A6P6MQS4), gpam (A0A6P6QFG0)
  sn-glycerol 3-phosphate + an acyl-CoA = a 1-acyl-sn-glycero-3-phosphate + CoA [RHEA:15325]
  sn-glycerol 3-phosphate + hexadecanoyl-CoA = 1-hexadecanoyl-sn-glycero-3-phosphate + CoA [RHEA:35723]
  sn-glycerol 3-phosphate + (9Z)-octadecenoyl-CoA = 1-(9Z-octadecenoyl)-sn-glycero-3-phosphate + CoA [RHEA:37199]
  (9Z,12Z)-octadecadienoyl-CoA + sn-glycerol 3-phosphate = 1-(9Z,12Z)-octadecadienoyl-sn-glycero-3-phosphate + CoA [RHEA:37203]
  dodecanoyl-CoA + sn-glycerol 3-phosphate = 1-dodecanoyl-sn-glycerol 3-phosphate + CoA [RHEA:35727]
  sn-glycerol 3-phosphate + octadecanoyl-CoA = 1-octadecanoyl-sn-glycero-3-phosphate + CoA [RHEA:37195]
  1-acyl-sn-glycero-3-phospho-(1'-sn-glycerol) + an acyl-CoA = a 1,2-diacyl-sn-glycero-3-phospho-(1'-sn-glycerol) + CoA [RHEA:33203]
Step 3 of 3: phosphatidate cytidylyltransferase (EC 2.7.7.41). Genes: tamm41 (A0A6P6KW35)
  a 1,2-diacyl-sn-glycero-3-phosphate + CTP + H(+) = a CDP-1,2-diacyl-sn-glycerol + diphosphate [RHEA:16229]
Step 3 of 3: phosphatidate cytidylyltransferase (EC 2.7.7.41). Genes: LOC113077852 (A0A6P6NCG1)
  a 1,2-diacyl-sn-glycero-3-phosphate + CTP + H(+) = a CDP-1,2-diacyl-sn-glycerol + diphosphate [RHEA:16229]
  1-octadecanoyl-2-(9Z,12Z-octadecadienoyl)-sn-glycero-3-phosphate + CTP + H(+) = 1-octadecanoyl-2-(9Z,12Z-octadecadienoyl)-sn-glycero-3-cytidine-5'-diphosphate + diphosphate [RHEA:45660]
  1-octadecanoyl-2-(5Z,8Z,11Z,14Z-eicosatetraenoyl)-sn-glycero-3-phosphate + CTP + H(+) = 1-octadecanoyl-2-(5Z,8Z,11Z,14Z-eicosatetraenoyl)-sn-glycero-3-cytidine-5'-diphosphate + diphosphate [RHEA:45648]
  1,2-di-(9Z,12Z-octadecadienoyl)-sn-glycero-3-phosphate + CTP + H(+) = 1,2-di-(9Z,12Z-octadecadienoyl)-sn-glycero-3-cytidine-5'-diphosphate + diphosphate [RHEA:45672]
  1,2-di-(5Z,8Z,11Z,14Z)-eicosatetraenoyl-sn-glycero-3-phosphate + CTP + H(+) = 1,2-di-(5Z,8Z,11Z,14Z-eicosatetraenoyl)-sn-glycero-3-cytidine-5'-diphosphate + diphosphate [RHEA:45656]
  1-hexadecanoyl-2-(5Z,8Z,11Z,14Z-eicosatetraenoyl)-sn-glycero-3-phosphate + CTP + H(+) = 1-hexadecanoyl-2-(5Z,8Z,11Z,14Z-eicosatetraenoyl)-sn-glycero-3-cytidine-5'-diphosphate + diphosphate [RHEA:45652]
  1-octadecanoyl-2-(9Z-octadecenoyl)-sn-glycero-3-phosphate + CTP + H(+) = 1-octadecanoyl-2-(9Z-octadecenoyl)-sn-glycero-3-cytidine-5'-diphosphate + diphosphate [RHEA:45664]
  1,2-di-(9Z-octadecenoyl)-sn-glycero-3-phosphate + CTP + H(+) = 1,2-di-(9Z-octadecenoyl)-sn-glycero-3-cytidine-5'-diphosphate + diphosphate [RHEA:45676]
  1-octadecanoyl-2-(4Z,7Z,10Z,13Z,16Z,19Z-docosahexaenoyl)-sn-glycero-3-phosphate + CTP + H(+) = 1-octadecanoyl-2-(4Z,7Z,10Z,13Z,16Z,19Z-docosahexaenoyl)-sn-glycero-3-cytidine-5'-diphosphate + diphosphate [RHEA:45668]
Step 3 of 3: phosphatidate cytidylyltransferase (EC 2.7.7.41). Genes: LOC113049943 (A0A6P6K9A2)
  a 1,2-diacyl-sn-glycero-3-phosphate + CTP + H(+) = a CDP-1,2-diacyl-sn-glycerol + diphosphate [RHEA:16229]
  1-octadecanoyl-2-(4Z,7Z,10Z,13Z,16Z,19Z-docosahexaenoyl)-sn-glycero-3-phosphate + CTP + H(+) = 1-octadecanoyl-2-(4Z,7Z,10Z,13Z,16Z,19Z-docosahexaenoyl)-sn-glycero-3-cytidine-5'-diphosphate + diphosphate [RHEA:45668]
  1-octadecanoyl-2-(9Z,12Z-octadecadienoyl)-sn-glycero-3-phosphate + CTP + H(+) = 1-octadecanoyl-2-(9Z,12Z-octadecadienoyl)-sn-glycero-3-cytidine-5'-diphosphate + diphosphate [RHEA:45660]
  1,2-di-(5Z,8Z,11Z,14Z)-eicosatetraenoyl-sn-glycero-3-phosphate + CTP + H(+) = 1,2-di-(5Z,8Z,11Z,14Z-eicosatetraenoyl)-sn-glycero-3-cytidine-5'-diphosphate + diphosphate [RHEA:45656]
  1,2-di-(9Z-octadecenoyl)-sn-glycero-3-phosphate + CTP + H(+) = 1,2-di-(9Z-octadecenoyl)-sn-glycero-3-cytidine-5'-diphosphate + diphosphate [RHEA:45676]
  1,2-di-(9Z,12Z-octadecadienoyl)-sn-glycero-3-phosphate + CTP + H(+) = 1,2-di-(9Z,12Z-octadecadienoyl)-sn-glycero-3-cytidine-5'-diphosphate + diphosphate [RHEA:45672]
  1-octadecanoyl-2-(9Z-octadecenoyl)-sn-glycero-3-phosphate + CTP + H(+) = 1-octadecanoyl-2-(9Z-octadecenoyl)-sn-glycero-3-cytidine-5'-diphosphate + diphosphate [RHEA:45664]
  1-hexadecanoyl-2-(5Z,8Z,11Z,14Z-eicosatetraenoyl)-sn-glycero-3-phosphate + CTP + H(+) = 1-hexadecanoyl-2-(5Z,8Z,11Z,14Z-eicosatetraenoyl)-sn-glycero-3-cytidine-5'-diphosphate + diphosphate [RHEA:45652]
  1-octadecanoyl-2-(5Z,8Z,11Z,14Z-eicosatetraenoyl)-sn-glycero-3-phosphate + CTP + H(+) = 1-octadecanoyl-2-(5Z,8Z,11Z,14Z-eicosatetraenoyl)-sn-glycero-3-cytidine-5'-diphosphate + diphosphate [RHEA:45648]
Step 3 of 3: phosphatidate cytidylyltransferase (EC 2.7.7.41). Genes: LOC113075252 (A0A6P6N5R6)
  a 1,2-diacyl-sn-glycero-3-phosphate + CTP + H(+) = a CDP-1,2-diacyl-sn-glycerol + diphosphate [RHEA:16229]
  1,2-di-(9Z,12Z-octadecadienoyl)-sn-glycero-3-phosphate + CTP + H(+) = 1,2-di-(9Z,12Z-octadecadienoyl)-sn-glycero-3-cytidine-5'-diphosphate + diphosphate [RHEA:45672]
  1-octadecanoyl-2-(4Z,7Z,10Z,13Z,16Z,19Z-docosahexaenoyl)-sn-glycero-3-phosphate + CTP + H(+) = 1-octadecanoyl-2-(4Z,7Z,10Z,13Z,16Z,19Z-docosahexaenoyl)-sn-glycero-3-cytidine-5'-diphosphate + diphosphate [RHEA:45668]
  1,2-di-(5Z,8Z,11Z,14Z)-eicosatetraenoyl-sn-glycero-3-phosphate + CTP + H(+) = 1,2-di-(5Z,8Z,11Z,14Z-eicosatetraenoyl)-sn-glycero-3-cytidine-5'-diphosphate + diphosphate [RHEA:45656]
  1-octadecanoyl-2-(9Z,12Z-octadecadienoyl)-sn-glycero-3-phosphate + CTP + H(+) = 1-octadecanoyl-2-(9Z,12Z-octadecadienoyl)-sn-glycero-3-cytidine-5'-diphosphate + diphosphate [RHEA:45660]
  1-octadecanoyl-2-(5Z,8Z,11Z,14Z-eicosatetraenoyl)-sn-glycero-3-phosphate + CTP + H(+) = 1-octadecanoyl-2-(5Z,8Z,11Z,14Z-eicosatetraenoyl)-sn-glycero-3-cytidine-5'-diphosphate + diphosphate [RHEA:45648]
  1,2-di-(9Z-octadecenoyl)-sn-glycero-3-phosphate + CTP + H(+) = 1,2-di-(9Z-octadecenoyl)-sn-glycero-3-cytidine-5'-diphosphate + diphosphate [RHEA:45676]
  1-hexadecanoyl-2-(5Z,8Z,11Z,14Z-eicosatetraenoyl)-sn-glycero-3-phosphate + CTP + H(+) = 1-hexadecanoyl-2-(5Z,8Z,11Z,14Z-eicosatetraenoyl)-sn-glycero-3-cytidine-5'-diphosphate + diphosphate [RHEA:45652]
  1-octadecanoyl-2-(9Z-octadecenoyl)-sn-glycero-3-phosphate + CTP + H(+) = 1-octadecanoyl-2-(9Z-octadecenoyl)-sn-glycero-3-cytidine-5'-diphosphate + diphosphate [RHEA:45664]
Step 3 of 3: phosphatidate cytidylyltransferase (EC 2.7.7.41). Genes: LOC113048873 (A0A6P6K647)
  a 1,2-diacyl-sn-glycero-3-phosphate + CTP + H(+) = a CDP-1,2-diacyl-sn-glycerol + diphosphate [RHEA:16229]
  1,2-di-(9Z-octadecenoyl)-sn-glycero-3-phosphate + CTP + H(+) = 1,2-di-(9Z-octadecenoyl)-sn-glycero-3-cytidine-5'-diphosphate + diphosphate [RHEA:45676]
  1-hexadecanoyl-2-(5Z,8Z,11Z,14Z-eicosatetraenoyl)-sn-glycero-3-phosphate + CTP + H(+) = 1-hexadecanoyl-2-(5Z,8Z,11Z,14Z-eicosatetraenoyl)-sn-glycero-3-cytidine-5'-diphosphate + diphosphate [RHEA:45652]
  1,2-di-(5Z,8Z,11Z,14Z)-eicosatetraenoyl-sn-glycero-3-phosphate + CTP + H(+) = 1,2-di-(5Z,8Z,11Z,14Z-eicosatetraenoyl)-sn-glycero-3-cytidine-5'-diphosphate + diphosphate [RHEA:45656]
  1-octadecanoyl-2-(5Z,8Z,11Z,14Z-eicosatetraenoyl)-sn-glycero-3-phosphate + CTP + H(+) = 1-octadecanoyl-2-(5Z,8Z,11Z,14Z-eicosatetraenoyl)-sn-glycero-3-cytidine-5'-diphosphate + diphosphate [RHEA:45648]
  1-octadecanoyl-2-(9Z,12Z-octadecadienoyl)-sn-glycero-3-phosphate + CTP + H(+) = 1-octadecanoyl-2-(9Z,12Z-octadecadienoyl)-sn-glycero-3-cytidine-5'-diphosphate + diphosphate [RHEA:45660]
  1-octadecanoyl-2-(4Z,7Z,10Z,13Z,16Z,19Z-docosahexaenoyl)-sn-glycero-3-phosphate + CTP + H(+) = 1-octadecanoyl-2-(4Z,7Z,10Z,13Z,16Z,19Z-docosahexaenoyl)-sn-glycero-3-cytidine-5'-diphosphate + diphosphate [RHEA:45668]
  1,2-di-(9Z,12Z-octadecadienoyl)-sn-glycero-3-phosphate + CTP + H(+) = 1,2-di-(9Z,12Z-octadecadienoyl)-sn-glycero-3-cytidine-5'-diphosphate + diphosphate [RHEA:45672]
  1-octadecanoyl-2-(9Z-octadecenoyl)-sn-glycero-3-phosphate + CTP + H(+) = 1-octadecanoyl-2-(9Z-octadecenoyl)-sn-glycero-3-cytidine-5'-diphosphate + diphosphate [RHEA:45664]
Step 3 of 3: phosphatidate cytidylyltransferase (EC 2.7.7.41). Genes: LOC113098776 (A0A6P6PGV8)
  a 1,2-diacyl-sn-glycero-3-phosphate + CTP + H(+) = a CDP-1,2-diacyl-sn-glycerol + diphosphate [RHEA:16229]
  1,2-di-(9Z-octadecenoyl)-sn-glycero-3-phosphate + CTP + H(+) = 1,2-di-(9Z-octadecenoyl)-sn-glycero-3-cytidine-5'-diphosphate + diphosphate [RHEA:45676]
  1-hexadecanoyl-2-(5Z,8Z,11Z,14Z-eicosatetraenoyl)-sn-glycero-3-phosphate + CTP + H(+) = 1-hexadecanoyl-2-(5Z,8Z,11Z,14Z-eicosatetraenoyl)-sn-glycero-3-cytidine-5'-diphosphate + diphosphate [RHEA:45652]
  1-octadecanoyl-2-(4Z,7Z,10Z,13Z,16Z,19Z-docosahexaenoyl)-sn-glycero-3-phosphate + CTP + H(+) = 1-octadecanoyl-2-(4Z,7Z,10Z,13Z,16Z,19Z-docosahexaenoyl)-sn-glycero-3-cytidine-5'-diphosphate + diphosphate [RHEA:45668]
  1-octadecanoyl-2-(9Z-octadecenoyl)-sn-glycero-3-phosphate + CTP + H(+) = 1-octadecanoyl-2-(9Z-octadecenoyl)-sn-glycero-3-cytidine-5'-diphosphate + diphosphate [RHEA:45664]
  1,2-di-(9Z,12Z-octadecadienoyl)-sn-glycero-3-phosphate + CTP + H(+) = 1,2-di-(9Z,12Z-octadecadienoyl)-sn-glycero-3-cytidine-5'-diphosphate + diphosphate [RHEA:45672]
  1-octadecanoyl-2-(9Z,12Z-octadecadienoyl)-sn-glycero-3-phosphate + CTP + H(+) = 1-octadecanoyl-2-(9Z,12Z-octadecadienoyl)-sn-glycero-3-cytidine-5'-diphosphate + diphosphate [RHEA:45660]
  1-octadecanoyl-2-(5Z,8Z,11Z,14Z-eicosatetraenoyl)-sn-glycero-3-phosphate + CTP + H(+) = 1-octadecanoyl-2-(5Z,8Z,11Z,14Z-eicosatetraenoyl)-sn-glycero-3-cytidine-5'-diphosphate + diphosphate [RHEA:45648]
  1,2-di-(5Z,8Z,11Z,14Z)-eicosatetraenoyl-sn-glycero-3-phosphate + CTP + H(+) = 1,2-di-(5Z,8Z,11Z,14Z-eicosatetraenoyl)-sn-glycero-3-cytidine-5'-diphosphate + diphosphate [RHEA:45656]

Not placed at a step:
Other members. Genes: LOC113110440 (A0A6P6QE73)

Pathway: CDP-diacylglycerol biosynthesis (phospholipid metabolism) in Carassius auratus.
